Organism: Kaustia mangrovi R1DC25, genome GCF_015482775.1 (Alphaproteobacteria); 4 of 12 orthologous groups of one pathway present.

- RlmE, 23S rRNA U2552 (ribose-2'-O)-methylase RlmE/FtsJ (COG0293; EC 2.1.1.166): HW532_RS18340 (WP_213161845.1, 249 aa)
  uridine(2552) in 23S rRNA + S-adenosyl-L-methionine = 2'-O-methyluridine(2552) in 23S rRNA + S-adenosyl-L-homocysteine + H(+)
- RlmH, 23S rRNA pseudoU1915 N3-methylase RlmH (COG1576; EC 2.1.1.177): HW532_RS13720 (WP_213161009.1, 160 aa)
  pseudouridine(1915) in 23S rRNA + S-adenosyl-L-methionine = N(3)-methylpseudouridine(1915) in 23S rRNA + S-adenosyl-L-homocysteine + H(+)
- RlmN, 23S rRNA A2503 and tRNA A37 adenine C2-methylase RlmN (COG0820; EC 2.1.1.192): HW532_RS05920 (WP_213164443.1, 414 aa)
  (1) adenosine(2503) in 23S rRNA + 2 reduced [2Fe-2S]-[ferredoxin] + 2 S-adenosyl-L-methionine = 2-methyladenosine(2503) in 23S rRNA + 5'-deoxyadenosine + L-methionine + 2 oxidized [2Fe-2S]-[ferredoxin] + S-adenosyl-L-homocysteine. (2) adenosine(37) in tRNA + 2 reduced [2Fe-2S]-[ferredoxin] + 2 S-adenosyl-L-methionine = 2-methyladenosine(37) in tRNA + 5'-deoxyadenosine + L-methionine + 2 oxidized [2Fe-2S]-[ferredoxin] + S-adenosyl-L-homocysteine
- RluA, 23S rRNA- or tRNA-specific pseudouridine synthase RluA (COG0564; EC 5.4.99.28;EC 5.4.99.29): HW532_RS00595 (WP_213162586.1, 328 aa), HW532_RS15535 (WP_213161333.1, 337 aa)
  uridine(32) in tRNA = pseudouridine(32) in tRNA; uridine(746) in 23S rRNA = pseudouridine(746) in 23S rRNA
Not found in this genome: RlmF (COG3129), RlmJ (COG2961), RlmK (COG1092), RlmL (COG0116), RlmM (COG2933), RlhA (COG0826), MrnC (COG1939), YhaM (COG3481)

Pathway or system: 23S rRNA modification.
